CTP biosynthesis via salvage pathway in Takifugu bimaculatus

Class: Pyrimidine metabolism. Proteins placed by automatic annotation (unreviewed entries).

Sub-pathway: CTP from cytidine
Step 1 of 3: uridine/cytidine kinase (EC 2.7.1.48). Genes: fugu_007204 (A0A4Z2B3M2), fugu_019278 (A0A4Z2BL35), fugu_014143 (A0A4Z2C1A1)
  uridine + ATP = UMP + ADP + H(+) [RHEA:16825]
  cytidine + ATP = CMP + ADP + H(+) [RHEA:24674]
Step 1 of 3: uridine/cytidine kinase (EC 2.7.1.48). Genes: fugu_017292 (A0A4Z2BQL8)
  cytidine + ATP = CMP + ADP + H(+) [RHEA:24674]
  uridine + ATP = UMP + ADP + H(+) [RHEA:16825]
